Clusters of the STRING functional association network
Organism: Meyerozyma guilliermondii ATCC 6260

Microbody membrane: PGUG_00063, PGUG_00287, PGUG_00358, PGUG_00658, PGUG_00718, PGUG_00910, PGUG_01145, PGUG_01506, PGUG_01510, PGUG_01946, PGUG_02036, PGUG_02156, PGUG_02207, PGUG_02790, PGUG_02852, PGUG_03115, PGUG_03503, PGUG_04370, PGUG_04932, PGUG_05124, PGUG_05492, PGUG_05617
Peroxisomal importomer complex, and Peroxisome targeting sequence binding: PGUG_00063, PGUG_01506, PGUG_01510, PGUG_02036, PGUG_02207, PGUG_04932, PGUG_05617
Class I peroxisomal membrane protein import: PGUG_00287, PGUG_00658, PGUG_01145, PGUG_01946, PGUG_02156, PGUG_02790, PGUG_02852, PGUG_03115, PGUG_03503, PGUG_04370
ABC transporters in lipid homeostasis: PGUG_01145, PGUG_01946, PGUG_02156, PGUG_03115, PGUG_03503
Proteasome, and Proteasome assembly: PGUG_00442, PRO2, PGUG_00516, PGUG_00756, PGUG_00775, PGUG_00961, PGUG_00979, PGUG_01055, PGUG_01059, PGUG_01327, PGUG_01599, PGUG_01717, PGUG_01718, PGUG_01820, PGUG_01829, PGUG_02037, PGUG_02119, PGUG_02222, PGUG_02245, PGUG_02246, PGUG_02324, PGUG_02599, PGUG_02732, PGUG_02851, PGUG_02907, PGUG_02988, PGUG_03048, PGUG_03064, PGUG_03214, PGUG_03520, PGUG_03596, PGUG_03744, PGUG_03825, PGUG_03989, PGUG_04079, PGUG_04345, PGUG_04520, PGUG_04538, PGUG_04586, PGUG_04817, PGUG_04960, PGUG_05013, PGUG_05101, PGUG_05262, PGUG_05472, PGUG_05524, PGUG_05609, PGUG_05746
Proteasome: PRO2, PGUG_00516, PGUG_00756, PGUG_00775, PGUG_00961, PGUG_00979, PGUG_01059, PGUG_01327, PGUG_01599, PGUG_01717, PGUG_01718, PGUG_01820, PGUG_01829, PGUG_02037, PGUG_02119, PGUG_02245, PGUG_02246, PGUG_02324, PGUG_02599, PGUG_02732, PGUG_02907, PGUG_02988, PGUG_03064, PGUG_03214, PGUG_03520, PGUG_03596, PGUG_03744, PGUG_03825, PGUG_03989, PGUG_04079, PGUG_04345, PGUG_04520, PGUG_04538, PGUG_04586, PGUG_04817, PGUG_04960, PGUG_05013, PGUG_05101, PGUG_05262, PGUG_05524, PGUG_05609, PGUG_05746
Putrescine transport: PGUG_02454, PGUG_02455, PGUG_02901, PGUG_02903, PGUG_04498, PGUG_04499
Mixed, incl. Coenzyme A biosynthetic process, and Pantothenate biosynthetic process: PGUG_00410, PGUG_00802, PGUG_01681, PGUG_02000, PGUG_02730, PGUG_02738, PGUG_03172, PGUG_03248, PGUG_03555, PGUG_03948, PGUG_04040, PGUG_04358, PGUG_04359, PGUG_05386, PGUG_05447, PGUG_05680
Coenzyme A biosynthetic process, and Pantothenate biosynthetic process: PGUG_00410, PGUG_02000, PGUG_02730, PGUG_02738, PGUG_03172, PGUG_03248, PGUG_03555, PGUG_04358, PGUG_04359, PGUG_05386, PGUG_05447
Coenzyme A biosynthetic process: PGUG_02000, PGUG_02738, PGUG_03172, PGUG_03248, PGUG_03555, PGUG_04358
Proteasome: PRO2, PGUG_00516, PGUG_00756, PGUG_00775, PGUG_00961, PGUG_00979, PGUG_01059, PGUG_01327, PGUG_01599, PGUG_01717, PGUG_01718, PGUG_01820, PGUG_02119, PGUG_02599, PGUG_02732, PGUG_02907, PGUG_02988, PGUG_03064, PGUG_03214, PGUG_03520, PGUG_03596, PGUG_03744, PGUG_03825, PGUG_03989, PGUG_04079, PGUG_04345, PGUG_04520, PGUG_04538, PGUG_04586, PGUG_04817, PGUG_04960, PGUG_05013, PGUG_05101, PGUG_05262, PGUG_05524, PGUG_05746
Cross-presentation of soluble exogenous antigens (endosomes): PRO2, PGUG_00516, PGUG_00756, PGUG_00775, PGUG_00961, PGUG_00979, PGUG_01059, PGUG_01327, PGUG_01599, PGUG_01820, PGUG_02119, PGUG_02599, PGUG_02732, PGUG_02907, PGUG_02988, PGUG_03214, PGUG_03520, PGUG_03596, PGUG_03744, PGUG_03825, PGUG_03989, PGUG_04079, PGUG_04345, PGUG_04520, PGUG_04538, PGUG_04586, PGUG_04960, PGUG_05013, PGUG_05101, PGUG_05524, PGUG_05746
Steroid biosynthetic process, and Terpenoid backbone biosynthesis: PGUG_00001, PGUG_00075, PGUG_00513, PGUG_00661, PGUG_00835, PGUG_00957, PGUG_01095, COQ2, PGUG_01385, PGUG_01421, PGUG_01467, PGUG_01496, PGUG_01831, PGUG_01874, PGUG_01908, PGUG_02383, PGUG_02402, PGUG_02404, PGUG_02436, PGUG_02536, PGUG_02562, PGUG_02757, PGUG_02926, PGUG_02927, PGUG_03415, PGUG_03519, AIM41, PGUG_03890, PGUG_03891, PGUG_03919, PGUG_04005, PGUG_04038, PGUG_04045, PGUG_04114, PGUG_04151, PGUG_04243, PGUG_04402, PGUG_04528, PGUG_04548, PGUG_04624, PGUG_04696, PGUG_04712, PGUG_04762, PGUG_04940, PGUG_04974, PGUG_05066, PGUG_05085, PGUG_05132, PGUG_05195, PGUG_05253, PGUG_05319, PGUG_05670, PGUG_05873
Steroid biosynthetic process, and Methyltransferase domain: PGUG_00001, PGUG_00661, PGUG_00957, PGUG_01095, PGUG_01467, PGUG_01496, PGUG_01874, PGUG_01908, PGUG_02383, PGUG_02402, PGUG_02404, PGUG_02436, PGUG_02536, PGUG_03415, PGUG_03519, AIM41, PGUG_03890, PGUG_03891, PGUG_04005, PGUG_04038, PGUG_04114, PGUG_04243, PGUG_04402, PGUG_04548, PGUG_04624, PGUG_04696, PGUG_04712, PGUG_04762, PGUG_04940, PGUG_05066, PGUG_05085, PGUG_05132, PGUG_05253, PGUG_05319, PGUG_05670, PGUG_05873
Steroid biosynthetic process, and Methyltransferase domain: PGUG_00001, PGUG_00661, PGUG_01095, PGUG_01467, PGUG_01496, PGUG_01874, PGUG_01908, PGUG_02383, PGUG_02402, PGUG_02404, PGUG_02536, PGUG_03415, PGUG_03519, AIM41, PGUG_03891, PGUG_04038, PGUG_04243, PGUG_04402, PGUG_04548, PGUG_04624, PGUG_04696, PGUG_04712, PGUG_04762, PGUG_04940, PGUG_05066, PGUG_05085, PGUG_05132, PGUG_05253, PGUG_05319, PGUG_05670, PGUG_05873
Steroid biosynthetic process: PGUG_00001, PGUG_00661, PGUG_01095, PGUG_01467, PGUG_01496, PGUG_01908, PGUG_02383, PGUG_02402, PGUG_02404, PGUG_02536, PGUG_03415, PGUG_03519, PGUG_04038, PGUG_04243, PGUG_04402, PGUG_04548, PGUG_04696, PGUG_04712, PGUG_04762, PGUG_04940, PGUG_05066, PGUG_05085, PGUG_05132, PGUG_05253, PGUG_05319, PGUG_05873
Steroid biosynthesis: PGUG_00001, PGUG_00661, PGUG_01496, PGUG_01908, PGUG_02536, PGUG_03415, PGUG_03519, PGUG_04402, PGUG_04548, PGUG_04696, PGUG_04940, PGUG_05066, PGUG_05085, PGUG_05132, PGUG_05253, PGUG_05319, PGUG_05873
Steroid biosynthesis: PGUG_00661, PGUG_01496, PGUG_01908, PGUG_02536, PGUG_03415, PGUG_04548, PGUG_04696, PGUG_04940, PGUG_05066, PGUG_05253, PGUG_05319, PGUG_05873
Steroid biosynthesis, and Sterol desaturase activity: PGUG_01496, PGUG_01908, PGUG_03415, PGUG_04940, PGUG_05066, PGUG_05319, PGUG_05873
Proteasome accessory complex: PGUG_00516, PGUG_00756, PGUG_00775, PGUG_01059, PGUG_01327, PGUG_02119, PGUG_02599, PGUG_02988, PGUG_03214, PGUG_03744, PGUG_03825, PGUG_04345, PGUG_04538, PGUG_04960, PGUG_05101, PGUG_05524
Proteasome accessory complex: PGUG_00756, PGUG_00775, PGUG_01327, PGUG_02599, PGUG_02988, PGUG_03214, PGUG_03744, PGUG_04538, PGUG_04960, PGUG_05101, PGUG_05524
Terpenoid biosynthetic process, and Sterol-sensing domain: PGUG_01095, PGUG_01467, PGUG_02383, PGUG_04243, PGUG_04712, PGUG_04762
Terpenoid backbone biosynthesis, and UbiA prenyltransferase family: PGUG_00075, PGUG_00513, COQ2, PGUG_01385, PGUG_01421, PGUG_01831, PGUG_02562, PGUG_02757, PGUG_02926, PGUG_02927, PGUG_03919, PGUG_04045, PGUG_04528
CAAX-box protein maturation, and C-terminal protein methylation: PGUG_01385, PGUG_01421, PGUG_02926, PGUG_02927, PGUG_04528
Polyprenyltransferase activity, and Polyprenyl synthetase: PGUG_00513, COQ2, PGUG_01831, PGUG_02562, PGUG_02757
Ubiquinone metabolic process: COQ5, COQ7, PGUG_00884, PGUG_00943, PGUG_01272, PGUG_02009, PGUG_02024, PGUG_02416, PGUG_02590, PGUG_02850, COQ4, COQ6
Ubiquinone biosynthesis: COQ5, COQ7, PGUG_00884, PGUG_02850, COQ6
Sphingolipid metabolism, and Fatty acid metabolism: PGUG_00050, PGUG_00098, PGUG_00455, PGUG_00494, PGUG_00556, PGUG_00600, PGUG_00694, PGUG_01088, PGUG_01720, PGUG_02003, PGUG_02209, PGUG_02307, PGUG_02604, PGUG_02647, PGUG_02768, PGUG_02923, PGUG_02928, PGUG_03326, PGUG_03908, PGUG_03909, PGUG_04311, PGUG_04787, PGUG_04871, PGUG_05063, PGUG_05077, PGUG_05230, PGUG_05540, PGUG_05694
Sphingolipid metabolism: PGUG_00098, PGUG_00494, PGUG_00556, PGUG_00600, PGUG_01720, PGUG_02003, PGUG_02307, PGUG_02604, PGUG_02647, PGUG_05077, PGUG_05540
TRAM1-like protein, and Lipid phosphorylation: PGUG_01720, PGUG_02003, PGUG_02307, PGUG_05077, PGUG_05540
Biosynthesis of unsaturated fatty acids, and Glucosylceramide metabolic process: PGUG_00050, PGUG_00455, PGUG_00694, PGUG_02209, PGUG_02768, PGUG_02923, PGUG_02928, PGUG_03326, PGUG_03908, PGUG_03909, PGUG_04787, PGUG_04871
Biosynthesis of unsaturated fatty acids: PGUG_00050, PGUG_00455, PGUG_02768, PGUG_02923, PGUG_03909, PGUG_04787, PGUG_04871
Glycerophospholipid metabolism, and CDP-diacylglycerol metabolic process: PGUG_00241, PGUG_00429, PGUG_00475, PGUG_00618, PGUG_00785, PGUG_00786, PGUG_00858, PGUG_01094, PGUG_01519, PGUG_01647, PGUG_01729, PGUG_02085, PGUG_02206, PGUG_02313, PGUG_02518, PGUG_02530, PGUG_02816, PGUG_02823, PGUG_02846, PSD2, PGUG_03125, PGUG_03300, PGUG_03314, PGUG_03456, PGUG_03457, PGUG_03525, CHO2, PGUG_04188, PGUG_04189, PGUG_04195, PGUG_04201, PGUG_04238, PGUG_04284, PGUG_04477, PGUG_04658, PGUG_04692, PSD1, PGUG_04971, PGUG_05218, PGUG_05498, PGUG_05538, PGUG_05767, PGUG_05838
Glycerophospholipid metabolism: PGUG_00429, PGUG_00475, PGUG_00618, PGUG_00786, PGUG_00858, PGUG_01519, PGUG_01647, PGUG_01729, PGUG_03125, PGUG_03300, PGUG_03314, PGUG_03456, PGUG_03457, PGUG_03525, PGUG_04188, PGUG_04658, PGUG_04692, PGUG_04971, PGUG_05218, PGUG_05498, PGUG_05538, PGUG_05838
Phosphatidic acid metabolic process, and glycerol-3-phosphate catabolic process: PGUG_00429, PGUG_00618, PGUG_00858, PGUG_01519, PGUG_01729, PGUG_03125, PGUG_03456, PGUG_03457, PGUG_03525, PGUG_04658, PGUG_05498, PGUG_05538
1-acylglycerol-3-phosphate O-acyltransferase activity, and Glycerone-phosphate O-acyltransferase activity: PGUG_00429, PGUG_00618, PGUG_03525, PGUG_04658, PGUG_05538
Mixed, incl. Phosphatidate phosphatase activity, and Phospholipase D-like domain: PGUG_00786, PGUG_01647, PGUG_03300, PGUG_04971, PGUG_05218, PGUG_05838
Phosphatidylcholine metabolic process, and Phosphatidylglycerol metabolic process: PGUG_00241, PGUG_00785, PGUG_01094, PGUG_02085, PGUG_02206, PGUG_02313, PGUG_02518, PGUG_02530, PGUG_02816, PGUG_02823, PGUG_02846, PSD2, CHO2, PGUG_04189, PGUG_04195, PGUG_04201, PGUG_04238, PGUG_04284, PGUG_04477, PSD1, PGUG_05767
Cardiolipin biosynthetic process, and Synthesis of PG: PGUG_00241, PGUG_01094, PGUG_02816, PGUG_02823, PGUG_04195, PGUG_04284, PGUG_05767
Phosphatidylethanolamine biosynthetic process, and Phospholipid methyltransferase: PGUG_00785, PGUG_02085, PGUG_02206, PGUG_02313, PGUG_02518, PSD2, CHO2, PGUG_04189, PGUG_04238, PSD1
